Arginine biosynthesis - Desulfolithobacter dissulfuricans
KEGG pathway ddu00220
Organism: Desulfolithobacter dissulfuricans (Prokaryotes > Bacteria > Thermodesulfobacteriota > Desulfolithobacter)
The steps and any description are KEGG's general ones. This genome's genes are matched to them by orthology.
Class: Metabolism > Amino acid metabolism

Ornithine biosynthesis, glutamate => ornithine (module M00028, complete in this genome)
1. L-Glutamate => N-Acetyl-L-glutamate. Acetyl-CoA + L-Glutamate <=> CoA + N-Acetyl-L-glutamate (R00259, EC 2.3.1.1). Catalysed by amino-acid N-acetyltransferase: GF1_08070; glutamate N-acetyltransferase / amino-acid N-acetyltransferase: argJ (GF1_08320).
2. N-Acetyl-L-glutamate => N-Acetyl-L-glutamate 5-phosphate. ATP + N-Acetyl-L-glutamate <=> ADP + N-Acetyl-L-glutamate 5-phosphate (R02649, EC 2.7.2.8). Catalysed by acetylglutamate kinase: argB (GF1_31770).
3. N-Acetyl-L-glutamate 5-phosphate => N-Acetyl-L-glutamate 5-semialdehyde. N-Acetyl-L-glutamate 5-semialdehyde + Orthophosphate + NADP+ <=> N-Acetyl-L-glutamate 5-phosphate + NADPH + H+ (R03443, EC 1.2.1.38). Catalysed by N-acetyl-gamma-glutamyl-phosphate reductase: argC (GF1_05800).
4. N-Acetyl-L-glutamate 5-semialdehyde => N-Acetylornithine. N-Acetylornithine + 2-Oxoglutarate <=> N-Acetyl-L-glutamate 5-semialdehyde + L-Glutamate (R02283, EC 2.6.1.11). Catalysed by acetylornithine/N-succinyldiaminopimelate aminotransferase: argD (GF1_31780).
5. N-Acetylornithine <=> L-Ornithine. N-Acetylornithine + L-Glutamate <=> L-Ornithine + N-Acetyl-L-glutamate (R02282, EC 2.3.1.35). Catalysed by glutamate N-acetyltransferase / amino-acid N-acetyltransferase: argJ.

Arginine biosynthesis, ornithine => arginine (module M00844, complete in this genome)
1. Carbamoyl phosphate + L-Ornithine => L-Citrulline. Carbamoyl phosphate + L-Ornithine <=> Orthophosphate + L-Citrulline (R01398, EC 2.1.3.3). Catalysed by ornithine carbamoyltransferase: argF (GF1_31800).
2. L-Citrulline + L-Aspartate => N-(L-Arginino)succinate. ATP + L-Citrulline + L-Aspartate <=> AMP + Diphosphate + N-(L-Arginino)succinate (R01954, EC 6.3.4.5). Catalysed by argininosuccinate synthase: argG (GF1_31810).
3. N-(L-Arginino)succinate => L-Arginine + Fumarate. N-(L-Arginino)succinate <=> Fumarate + L-Arginine (R01086, EC 4.3.2.1). Catalysed by argininosuccinate lyase: argH (GF1_31820).

Ornithine-ammonia cycle (module M00978, partly present)
1. Ammonia => L-Glutamine. ATP + L-Glutamate + Ammonia <=> ADP + Orthophosphate + L-Glutamine (R00253, EC 6.3.1.2). Catalysed by glutamine synthetase: GF1_01050.
2. L-Glutamine => Carbamoyl phosphate. 2 ATP + L-Glutamine + HCO3- + H2O <=> 2 ADP + Orthophosphate + L-Glutamate + Carbamoyl phosphate (R00575, EC 6.3.5.5). Catalysed by carbamoyl-phosphate synthase large subunit: carB (GF1_05390); carbamoyl-phosphate synthase small subunit: carA (GF1_05380).
3. Carbamoyl phosphate => L-Citrulline. Reaction R01398 (argF), as in step 1 of module M00844.
4. L-Citrulline => N-(L-Arginino)succinate. Reaction R01954 (argG), as in step 2 of module M00844.
5. N-(L-Arginino)succinate => L-Arginine. Reaction R01086 (argH), as in step 3 of module M00844.
6. L-Arginine => CO2 + Ammonia. Reaction R13308. No gene is listed for this step.

Further reactions
- L-Glutamate <=> Ammonia. L-Glutamate + NADP+ + H2O <=> 2-Oxoglutarate + Ammonia + NADPH + H+ (R00248, EC 1.4.1.4). Catalysed by glutamate dehydrogenase (NADP+): gdhA (GF1_22110).
- L-Glutamine => Ammonia. L-Glutamine + H2O <=> L-Glutamate + Ammonia (R00256, EC 6.3.5.5). Catalysed by carbamoyl-phosphate synthase large subunit: carB; carbamoyl-phosphate synthase small subunit: carA.
- Urea => Ammonia + HCO3-. Urea + 2 H2O <=> HCO3- + 2 Ammonia (R13420, EC 3.5.1.5). Catalysed by urease subunit alpha: ureC (GF1_22610); urease subunit beta: ureB (GF1_22620); urease subunit gamma: ureA (GF1_22630).
- 2-Oxoglutarate => L-Glutamate. L-Aspartate + 2-Oxoglutarate <=> Oxaloacetate + L-Glutamate (R00355, EC 2.6.1.1). Catalysed by aspartate aminotransferase: GF1_04200; aspartate aminotransferase: GF1_07040.

Compounds on the reference map, across all species
CO2; Ammonia; L-Glutamate; 2-Oxoglutarate; L-Aspartate; L-Arginine; L-Glutamine; L-Ornithine; Urea; Fumarate; Carbamoyl phosphate; HCO3-; L-Citrulline; N-Acetylornithine; N-Acetyl-L-glutamate; Urea-1-carboxylate; N-Acetyl-L-glutamate 5-semialdehyde; N-(L-Arginino)succinate; N-Acetyl-L-glutamate 5-phosphate; N-Acetyl-L-citrulline; LysW-L-glutamate; LysW-L-glutamyl 5-phosphate; LysW-L-glutamate 5-semialdehyde; LysW-L-ornithine

Modules complete in this genome
- Ornithine biosynthesis, glutamate => ornithine (M00028)
- Arginine biosynthesis, ornithine => arginine (M00844)

Related pathways
- Citrate cycle (TCA cycle); Pyrimidine metabolism; Alanine, aspartate and glutamate metabolism; Arginine and proline metabolism; D-Amino acid metabolism; Nitrogen metabolism
